A KEGG organism pathway
Organism: Staphylococcus felis (Prokaryotes > Bacteria > Bacilli > Staphylococcus)
The steps and any description are KEGG's general ones. This genome's genes are matched to them by orthology.
Only part of this genome's gene assignments is listed here.

[Reaction sequence 1 (genes listed for only part of it)]
Step 1: Acetyl-CoA + Oxaloacetate <=> Citrate. Citrate + CoA <=> Acetyl-CoA + H2O + Oxaloacetate (R00351, EC 2.3.3.5). Catalysed by 2-methylcitrate synthase: C7J90_10020.
Step 2: Citrate <=> cis-Aconitate. Citrate <=> cis-Aconitate + H2O (R01325, EC 4.2.1.3). Catalysed by aconitate hydratase A / 2-methylisocitrate dehydratase: acnA (C7J90_08535).
Step 3: cis-Aconitate <=> Isocitrate. Isocitrate <=> cis-Aconitate + H2O (R01900, EC 4.2.1.3). Catalysed by aconitate hydratase A / 2-methylisocitrate dehydratase: acnA.
Step 4: Isocitrate => Glyoxylate. Reaction R00479.
Step 5: Acetyl-CoA + Glyoxylate => (S)-Malate. Reaction R00472 or R00473 then R10612.
Step 6: (S)-Malate <=> Oxaloacetate. (S)-Malate + NAD+ <=> Oxaloacetate + NADH + H+ (R00342, EC 1.1.1.37). Catalysed by malate dehydrogenase: mdh (C7J90_01265).

[Further reactions]
* Acetyl-CoA => Acetoacetyl-CoA. 2 Acetyl-CoA <=> CoA + Acetoacetyl-CoA (R00238, EC 2.3.1.9). Catalysed by acetyl-CoA C-acetyltransferase: C7J90_05235.
* 2-Phosphoglycolate => Glycolate. 2-Phosphoglycolate + H2O <=> Glycolate + Orthophosphate (R01334, EC 3.1.3.18). Catalysed by phosphoglycolate phosphatase: C7J90_01865.
* Hydrogen peroxide => Oxygen. 2 Hydrogen peroxide <=> Oxygen + 2 H2O (R00009, EC 1.11.1.6). Catalysed by catalase: C7J90_04700, C7J90_08445.
* Glycine => L-Serine. 5,10-Methylenetetrahydrofolate + Glycine + H2O <=> Tetrahydrofolate + L-Serine (R00945, EC 2.1.2.1). Catalysed by glycine hydroxymethyltransferase: C7J90_00240.
* Hydroxypyruvate => D-Glycerate. D-Glycerate + NAD+ <=> Hydroxypyruvate + NADH + H+ (R01388, EC 1.1.1.26). Catalysed by glyoxylate reductase: C7J90_06425.
* Glycine => Ammonia. Glycine + Tetrahydrofolate + NAD+ <=> 5,10-Methylenetetrahydrofolate + Ammonia + CO2 + NADH + H+ (R01221, EC 1.4.1.27). Catalysed by glycine cleavage system P protein (glycine dehydrogenase) subunit 1: C7J90_09230; glycine cleavage system P protein (glycine dehydrogenase) subunit 2: C7J90_09225; dihydrolipoyl dehydrogenase: lpdA (C7J90_07300), lpdA (C7J90_09140); glycine cleavage system T protein (aminomethyltransferase): gcvT (C7J90_09235); glycine cleavage system H protein: gcvH (C7J90_06255).
* Formate <=> CO2. Formate + NAD+ <=> H+ + CO2 + NADH (R00519, EC 1.17.1.9). Catalysed by formate dehydrogenase major subunit: C7J90_05580.
* Glycolate <=> Glyoxylate. Glycolate + NAD+ <=> Glyoxylate + NADH + H+ (R00717, EC 1.1.1.26). Catalysed by glyoxylate reductase: C7J90_06425.
* L-Glutamate => L-Glutamine. ATP + L-Glutamate + Ammonia <=> ADP + Orthophosphate + L-Glutamine (R00253, EC 6.3.1.2). Catalysed by glutamine synthetase: glnA (C7J90_08355).
* D-Glycerate => 2-Phospho-D-glycerate. D-Glycerate + ATP <=> 2-Phospho-D-glycerate + ADP (R08572, EC 2.7.1.165). Catalysed by glycerate 2-kinase: C7J90_01025, C7J90_04895.
* Acetate => Acetyl-CoA. ATP + Acetate + CoA <=> AMP + Diphosphate + Acetyl-CoA (R00235, EC 6.2.1.1). Catalysed by acetyl-CoA synthetase: C7J90_03650, C7J90_10195.
* N-Formylderivatives => Formate. Formamide + H2O <=> Formate + Ammonia (R00524, EC 3.5.1.49). Catalysed by formamidase: C7J90_06530.

This pathway is Glyoxylate and dicarboxylate metabolism - Staphylococcus felis.
KEGG pathway sfq00630
Class: Metabolism > Carbohydrate metabolism

[Modules complete in this genome]
* Glycine cleavage system (M00621)
